Organism: Caloramator E03, genome GCF_006016075.1 (Clostridia); 19 of 26 orthologous groups of one pathway present.

- AlaS, Alanyl-tRNA synthetase (COG0013; EC 6.1.1.7): FDN13_RS02905 (WP_138978819.1, 878 aa)
- AsnS, Aspartyl/asparaginyl-tRNA synthetase (COG0017; EC 6.1.1.22): FDN13_RS07395 (WP_138979623.1, 463 aa)
- ArgS, Arginyl-tRNA synthetase (COG0018; EC 6.1.1.19): FDN13_RS01865 (WP_138978619.1, 563 aa)
- AspS, Aspartyl-tRNA synthetase (COG0173; EC 6.1.1.12): FDN13_RS03150 (WP_138978863.1, 594 aa)
- CysS, Cysteinyl-tRNA synthetase (COG0215; EC 6.1.1.16): FDN13_RS08955 (WP_138981063.1, 465 aa)
- GRS1, Glycyl-tRNA synthetase (COG0423; EC 6.1.1.14): FDN13_RS13265 (WP_138980832.1, 463 aa)
- HisS, Histidyl-tRNA synthetase (COG0124; EC 6.1.1.21): FDN13_RS03040 (WP_138978845.1, 440 aa)
- IleS, Isoleucyl-tRNA synthetase (COG0060; EC 6.1.1.5): FDN13_RS01960 (WP_138978636.1, 928 aa)
- LeuS, Leucyl-tRNA synthetase (COG0495; EC 6.1.1.4): FDN13_RS01485 (WP_138978555.1, 805 aa)
- LysU, Lysyl-tRNA synthetase (class II) (COG1190; EC 6.1.1.6): FDN13_RS08730 (WP_138979844.1, 506 aa)
- MetG, Methionyl-tRNA synthetase (COG0143; EC 6.1.1.10): FDN13_RS06905 (WP_138979538.1, 674 aa)
- PheS, Phenylalanyl-tRNA synthetase alpha subunit (COG0016; EC 6.1.1.20): FDN13_RS03970 (WP_138979017.1, 339 aa)
- PheT, Phenylalanyl-tRNA synthetase beta subunit (COG0072; EC 6.1.1.20): FDN13_RS03965 (WP_138979016.1, 787 aa)
- ProS, Prolyl-tRNA synthetase (COG0442; EC 6.1.1.15): FDN13_RS08315 (WP_138979772.1, 480 aa), FDN13_RS08945 (WP_138979878.1, 557 aa)
- SerS, Seryl-tRNA synthetase (COG0172; EC 6.1.1.11): FDN13_RS07515 (WP_138979644.1, 427 aa)
- TrpS, Tryptophanyl-tRNA synthetase (COG0180; EC 6.1.1.2): FDN13_RS00635 (WP_138978405.1, 329 aa)
- TyrS, Tyrosyl-tRNA synthetase (COG0162; EC 6.1.1.1): FDN13_RS12960 (WP_138980775.1, 405 aa)
- ThrS, Threonyl-tRNA synthetase (COG0441; EC 6.1.1.3): FDN13_RS04005 (WP_138979023.1, 637 aa), FDN13_RS13405 (WP_138980857.1, 552 aa)
- ValS, Valyl-tRNA synthetase (COG0525; EC 6.1.1.9): FDN13_RS04160 (WP_138979047.1, 883 aa)
Not found in this genome: GatA (COG0154), GatB (COG0064), GatC (COG0721), GlyS (COG0751), GlyQ (COG0752), LysS (COG1384), SepRS (COG2024)

Pathway or system: Aminoacyl-tRNA synthetases.
